AABR07044714.1
Organism: Rattus norvegicus (translated from human by orthology)
Identifier: A0A8I6AJF3

Regulation collected from pathway and interaction resources:
1. Nfe2l2 (Nuclear factor erythroid 2-related factor 2) acts on AABR07044714.1 [SPIKE; PMID 16545679]
2. Signalling regulators without a cited paper, each activates AABR07044714.1: Tnf [Wang]
3. Sp1 (Transcription factor Sp1) induces transcription of AABR07044714.1 [DoRothEA-A, ExTRI, HTRI, HTRIdb, JASPAR, ReMap, RegNetwork, TRED, TRRUST, DoRothEA confidence A; PMID 11154737, 15451063]
4. A0A0G2JSI8 regulates transcription of AABR07044714.1 [HTRIdb; PMID 20610535]
5. A6HC66 regulates transcription of AABR07044714.1 [HTRIdb; PMID 19828020]
6. Jund (Transcription factor JunD) induces transcription of AABR07044714.1 [DoRothEA-A, HTRI, HTRIdb, TRRUST, DoRothEA confidence A; PMID 16545679]
7. Nfe2l2 (Nuclear factor erythroid 2-related factor 2) induces transcription of AABR07044714.1 [ExTRI, GEREDB, PAZAR, ReMap, DoRothEA confidence B; PMID 16545679]
8. Sp3 induces transcription of AABR07044714.1 [ExTRI, HTRI, HTRIdb, DoRothEA confidence D; PMID 15451063]
9. Binding partners, no direction known: AABR07044714.1 [HINT, HPRD; PMID 10433694, 15350128, 16129418, 16302811, 18254726, 19265439, 21506232, 21538647, 21859103, 22090421, 22206487, 23131339, 25379648, 26636353, 28146103, 29191878, 37561584, 9050836]; Gorasp2 [HPRD, HuRI, IntAct, SPIKE; PMID 16189514, 31515488, 32296183, 16713569]